Purine metabolism - Acidovorax sacchari
KEGG pathway asah00230
Organism: Acidovorax sacchari (Prokaryotes > Bacteria > Betaproteobacteria > Acidovorax)
Genes are placed on KEGG's reference pathway by orthology. The organism may not use every step.
Only part of this genome's gene assignments is listed here.
Class: Metabolism > Nucleotide metabolism

[De novo purine biosynthesis, PRPP + glutamine => IMP (module M00048, complete in this genome)]
1. 5-Phospho-alpha-D-ribose 1-diphosphate + L-Glutamine => 5-Phosphoribosylamine. 5-Phosphoribosylamine + Diphosphate + L-Glutamate <=> L-Glutamine + 5-Phospho-alpha-D-ribose 1-diphosphate + H2O (R01072, EC 2.4.2.14). Catalysed by amidophosphoribosyltransferase: purF (AVXHC19_19040).
2. 5-Phosphoribosylamine => 5'-Phosphoribosylglycinamide. ATP + 5-Phosphoribosylamine + Glycine <=> ADP + Orthophosphate + 5'-Phosphoribosylglycinamide (R04144, EC 6.3.4.13). Catalysed by phosphoribosylamine---glycine ligase: purD (AVXHC19_21810).
3. 5'-Phosphoribosylglycinamide => 5'-Phosphoribosyl-N-formylglycinamide. 10-Formyltetrahydrofolate + 5'-Phosphoribosylglycinamide <=> Tetrahydrofolate + 5'-Phosphoribosyl-N-formylglycinamide (R04325, EC 2.1.2.2). Catalysed by phosphoribosylglycinamide formyltransferase 1: purN (AVXHC19_34380).
4. 5'-Phosphoribosyl-N-formylglycinamide => 2-(Formamido)-N1-(5'-phosphoribosyl)acetamidine. ATP + 5'-Phosphoribosyl-N-formylglycinamide + L-Glutamine + H2O <=> ADP + Orthophosphate + 2-(Formamido)-N1-(5'-phosphoribosyl)acetamidine + L-Glutamate (R04463, EC 6.3.5.3). Catalysed by phosphoribosylformylglycinamidine synthase: purL (AVXHC19_23130).
5. 2-(Formamido)-N1-(5'-phosphoribosyl)acetamidine => Aminoimidazole ribotide. ATP + 2-(Formamido)-N1-(5'-phosphoribosyl)acetamidine <=> ADP + Orthophosphate + Aminoimidazole ribotide (R04208, EC 6.3.3.1). Catalysed by phosphoribosylformylglycinamidine cyclo-ligase: purM (AVXHC19_33290).
6. Aminoimidazole ribotide => 5-Carboxyamino-1-(5-phospho-D-ribosyl)imidazole. Reaction R07404.
7. 5-Carboxyamino-1-(5-phospho-D-ribosyl)imidazole <=> 1-(5-Phospho-D-ribosyl)-5-amino-4-imidazolecarboxylate (R07405, EC 5.4.99.18). Catalysed by 5-(carboxyamino)imidazole ribonucleotide mutase: purE (AVXHC19_46440).
8. 1-(5-Phospho-D-ribosyl)-5-amino-4-imidazolecarboxylate <=> 1-(5'-Phosphoribosyl)-5-amino-4-(N-succinocarboxamide)-imidazole. Reaction R04591.
9. 1-(5'-Phosphoribosyl)-5-amino-4-(N-succinocarboxamide)-imidazole <=> 1-(5'-Phosphoribosyl)-5-amino-4-imidazolecarboxamide. 1-(5'-Phosphoribosyl)-5-amino-4-(N-succinocarboxamide)-imidazole <=> Fumarate + 1-(5'-Phosphoribosyl)-5-amino-4-imidazolecarboxamide (R04559, EC 4.3.2.2). Catalysed by adenylosuccinate lyase: purB_3 (AVXHC19_47540).
10. 1-(5'-Phosphoribosyl)-5-amino-4-imidazolecarboxamide => 1-(5'-Phosphoribosyl)-5-formamido-4-imidazolecarboxamide. 10-Formyltetrahydrofolate + 1-(5'-Phosphoribosyl)-5-amino-4-imidazolecarboxamide <=> Tetrahydrofolate + 1-(5'-Phosphoribosyl)-5-formamido-4-imidazolecarboxamide (R04560, EC 2.1.2.3). Catalysed by phosphoribosylaminoimidazolecarboxamide formyltransferase / IMP cyclohydrolase: purH (AVXHC19_08910).
11. 1-(5'-Phosphoribosyl)-5-formamido-4-imidazolecarboxamide <=> IMP. IMP + H2O <=> 1-(5'-Phosphoribosyl)-5-formamido-4-imidazolecarboxamide (R01127, EC 3.5.4.10). Catalysed by phosphoribosylaminoimidazolecarboxamide formyltransferase / IMP cyclohydrolase: purH.

[Adenine ribonucleotide biosynthesis, IMP => ADP,ATP (module M00049, complete in this genome)]
1. IMP => N6-(1,2-Dicarboxyethyl)-AMP. Reaction R01135.
2. N6-(1,2-Dicarboxyethyl)-AMP => AMP. N6-(1,2-Dicarboxyethyl)-AMP <=> Fumarate + AMP (R01083, EC 4.3.2.2). Catalysed by adenylosuccinate lyase: purB_3.
3. AMP <=> ADP. ATP + AMP <=> 2 ADP (R00127, EC 2.7.4.3). Catalysed by adenylate kinase: adk (AVXHC19_27640).
4. ADP <=> ATP. ATP + NDP <=> ADP + Nucleoside triphosphate (R00331, EC 2.7.4.6). Catalysed by nucleoside-diphosphate kinase: ndk (AVXHC19_15290).

[Adenine ribonucleotide degradation, AMP => Urate (module M00958, partly present)]
1. AMP => IMP. Reaction R00181.
2. IMP => Inosine. IMP + H2O <=> Inosine + Orthophosphate (R01126, EC 3.1.3.5). Catalysed by 5'/3'-nucleotidase: surE (AVXHC19_15230); 5'-nucleotidase / UDP-sugar diphosphatase: nadN (AVXHC19_40770).
3. From the substrate of step 1: AMP => Adenosine. AMP + H2O <=> Adenosine + Orthophosphate (R00183, EC 3.1.3.5). Catalysed by 5'/3'-nucleotidase: surE; 5'-nucleotidase / UDP-sugar diphosphatase: nadN.
4. Adenosine => Inosine. Adenosine + H2O <=> Inosine + Ammonia (R01560, EC 3.5.4.4). Catalysed by purine-nucleoside/S-methyl-5'-thioadenosine phosphorylase / adenosine deaminase: pgeF (AVXHC19_28880).
5. Inosine <=> Hypoxanthine. Inosine + Orthophosphate <=> Hypoxanthine + alpha-D-Ribose 1-phosphate (R01863, EC 2.4.2.1). Catalysed by purine-nucleoside/S-methyl-5'-thioadenosine phosphorylase / adenosine deaminase: pgeF.
6. Hypoxanthine => Xanthine. Hypoxanthine + NAD+ + H2O <=> Xanthine + NADH + H+ (R01768, EC 1.17.1.4). Catalysed by xanthine dehydrogenase YagS FAD-binding subunit: AVXHC19_40710.
7. Xanthine => Urate. Xanthine + NAD+ + H2O <=> Urate + NADH + H+ (R02103, EC 1.17.1.4). Catalysed by xanthine dehydrogenase YagS FAD-binding subunit: AVXHC19_40710.

[Guanine ribonucleotide degradation, GMP => Urate (module M00959, partly present)]
1. GMP => Guanosine. GMP + H2O <=> Guanosine + Orthophosphate (R01227, EC 3.1.3.5). Catalysed by 5'/3'-nucleotidase: surE; 5'-nucleotidase / UDP-sugar diphosphatase: nadN.
2. Guanosine <=> Guanine. Guanosine + Orthophosphate <=> Guanine + alpha-D-Ribose 1-phosphate (R02147, EC 2.4.2.1). Catalysed by purine-nucleoside/S-methyl-5'-thioadenosine phosphorylase / adenosine deaminase: pgeF.
3. Guanine => Xanthine. Guanine + H2O <=> Xanthine + Ammonia (R01676, EC 3.5.4.3). Catalysed by guanine deaminase: guaD (AVXHC19_11840).
4. Xanthine => Urate. Reaction R02103 (AVXHC19_40710), as in step 7 of module M00958.

[Guanine ribonucleotide biosynthesis, IMP => GDP,GTP (module M00050, partly present)]
1. IMP => Xanthosine 5'-phosphate. IMP + NAD+ + H2O <=> Xanthosine 5'-phosphate + NADH + H+ (R01130, EC 1.1.1.205). Catalysed by IMP dehydrogenase: guaB (AVXHC19_19650).
2. Xanthosine 5'-phosphate => GMP. Reaction R01230 or R01231.
3. GMP <=> GDP. ATP + GMP <=> ADP + GDP (R00332, EC 2.7.4.8). Catalysed by guanylate kinase: gmk (AVXHC19_36540).
4. GDP <=> GTP. ATP + GDP <=> ADP + GTP (R00330, EC 2.7.4.6). Catalysed by nucleoside-diphosphate kinase: ndk.

[Further reactions]
- 5-Hydroxyisourate => 5-Hydroxy-2-oxo-4-ureido-2,5-dihydro-1H-imidazole-5-carboxylate. 5-Hydroxyisourate + H2O <=> 5-Hydroxy-2-oxo-4-ureido-2,5-dihydro-1H-imidazole-5-carboxylate (R06601, EC 3.5.2.17). Catalysed by 5-hydroxyisourate hydrolase: uraH (AVXHC19_11470).
- (S)-Allantoin <=> Allantoate. (S)-Allantoin + H2O <=> Allantoate (R02425, EC 3.5.2.5). Catalysed by allantoinase: puuE (AVXHC19_11420).
- AMP => Adenine. AMP + H2O <=> Adenine + D-Ribose 5-phosphate (R00182, EC 3.2.2.4). Catalysed by AMP nucleosidase: AVXHC19_42830.
- dAMP <=> dADP. ATP + dAMP <=> ADP + dADP (R01547, EC 2.7.4.3). Catalysed by adenylate kinase: adk.
- dADP <=> dATP. ATP + dADP <=> ADP + dATP (R01137, EC 2.7.4.6). Catalysed by nucleoside-diphosphate kinase: ndk.
- dAMP <=> Deoxyadenosine. dAMP + H2O <=> Deoxyadenosine + Orthophosphate (R02088, EC 3.1.3.5). Catalysed by 5'/3'-nucleotidase: surE; 5'-nucleotidase / UDP-sugar diphosphatase: nadN.
- Adenosine <=> Adenine. Adenosine + Orthophosphate <=> Adenine + alpha-D-Ribose 1-phosphate (R01561, EC 2.4.2.1). Catalysed by purine-nucleoside/S-methyl-5'-thioadenosine phosphorylase / adenosine deaminase: pgeF.
- Xanthosine 5'-phosphate => Xanthosine. Xanthosine 5'-phosphate + H2O <=> Xanthosine + Orthophosphate (R02719, EC 3.1.3.5). Catalysed by 5'/3'-nucleotidase: surE; 5'-nucleotidase / UDP-sugar diphosphatase: nadN.
- (S)-Ureidoglycolate <=> Urea + Glyoxylate. (S)-Ureidoglycolate <=> Glyoxylate + Urea (R00776, EC 4.3.2.3). Catalysed by ureidoglycolate lyase: AVXHC19_02860.
- Urea => HCO3- + Ammonia. Urea + 2 H2O <=> HCO3- + 2 Ammonia (R13420, EC 3.5.1.5). Catalysed by urease subunit alpha: ureC (AVXHC19_35760).
- GMP => IMP. IMP + Ammonia + NADP+ <=> GMP + NADPH + H+ (R01134, EC 1.7.1.7). Catalysed by GMP reductase: guaC (AVXHC19_33890).
- dGDP <=> dGTP. ATP + dGDP <=> ADP + dGTP (R01857, EC 2.7.4.6). Catalysed by nucleoside-diphosphate kinase: ndk.
- dGTP => dGMP. dGTP + H2O <=> dGMP + Diphosphate (R01855, EC 3.6.1.-). Catalysed by XTP/dITP diphosphohydrolase: rdgB (AVXHC19_36490).
- dGMP <=> Deoxyguanosine. dGMP + H2O <=> Deoxyguanosine + Orthophosphate (R01968, EC 3.1.3.5). Catalysed by 5'/3'-nucleotidase: surE; 5'-nucleotidase / UDP-sugar diphosphatase: nadN.
- dGMP <=> dGDP. ATP + dGMP <=> ADP + dGDP (R02090, EC 2.7.4.8). Catalysed by guanylate kinase: gmk.
- N6-Succino-2-amino-2'-deoxyadenylate => dZMP. N6-Succino-2-amino-2'-deoxyadenylate <=> dZMP + Fumarate (R12851, EC 4.3.2.2). Catalysed by adenylosuccinate lyase: purB_3.
- dZMP => dZDP. dZMP + ATP <=> dZDP + ADP (R12852, EC 2.7.4.8). Catalysed by guanylate kinase: gmk.
- dZDP => dZTP. dZDP + ATP <=> dZTP + ADP (R12853, EC 2.7.4.6). Catalysed by nucleoside-diphosphate kinase: ndk.
- Guanosine 3'-diphosphate 5'-triphosphate <=> Guanosine 3',5'-bis(diphosphate). Guanosine 3'-diphosphate 5'-triphosphate + H2O <=> Guanosine 3',5'-bis(diphosphate) + Orthophosphate (R03409, EC 3.6.1.11, 3.6.1.40). Catalysed by exopolyphosphatase / guanosine-5'-triphosphate,3'-diphosphate pyrophosphatase: ppx (AVXHC19_26960).
- IDP <=> ITP. ATP + IDP <=> ADP + ITP (R00722, EC 2.7.4.6). Catalysed by nucleoside-diphosphate kinase: ndk.
- ITP => IMP. ITP + H2O <=> IMP + Diphosphate (R00720, EC 3.6.1.66). Catalysed by XTP/dITP diphosphohydrolase: rdgB.
- XTP => Xanthosine 5'-phosphate. XTP + H2O <=> Xanthosine 5'-phosphate + Diphosphate (R02720, EC 3.6.1.66). Catalysed by XTP/dITP diphosphohydrolase: rdgB.
- dIDP <=> dITP. ATP + dIDP <=> ADP + dITP (R03530, EC 2.7.4.6). Catalysed by nucleoside-diphosphate kinase: ndk.
- dITP => 2'-Deoxyinosine 5'-phosphate. dITP + H2O <=> 2'-Deoxyinosine 5'-phosphate + Diphosphate (R03531, EC 3.6.1.66). Catalysed by XTP/dITP diphosphohydrolase: rdgB.
- 3'-AMP => Adenosine. 3'-AMP + H2O <=> Adenosine + Orthophosphate (R01562, EC 3.1.3.6). Catalysed by 5'/3'-nucleotidase: surE.
- Guanosine 3'-phosphate => Guanosine. Guanosine 3'-phosphate + H2O <=> Guanosine + Orthophosphate (R02148, EC 3.1.3.6). Catalysed by 5'/3'-nucleotidase: surE.
- Sulfate => Adenylyl sulfate. ATP + Sulfate <=> Diphosphate + Adenylyl sulfate (R00529, EC 2.7.7.4). Catalysed by sulfate adenylyltransferase subunit 2: cysD (AVXHC19_23540).

[Modules complete in this genome]
- De novo purine biosynthesis, PRPP + glutamine => IMP (M00048)
- Adenine ribonucleotide biosynthesis, IMP => ADP,ATP (M00049)
